MapMan bin: Cellular respiration > tricarboxylic acid cycle > succinate dehydrogenase complex > components > component SDH7
Species: Fragaria vesca
Database: MapMan bin assignment (PLAZA 5.0)
Identifier: 2.3.6.1.7
Parent bin: Cellular respiration > tricarboxylic acid cycle > succinate dehydrogenase complex > components

Genes assigned to this bin (1):
- FvH4_5g16500
